Chorismate biosynthesis in Candidatus Accumulibacter phosphatis

Class: Metabolic intermediate biosynthesis. Proteins placed by automatic annotation (unreviewed entries).

Sub-pathway: chorismate from D-erythrose 4-phosphate and phosphoenolpyruvate
Step 1 of 7: 3-deoxy-7-phosphoheptulonate synthase (EC 2.5.1.54). Genes: ACCUM_4520 (A0A5S4ELL9), ACCUM_1833 (A0A5S4ES71)
  D-erythrose 4-phosphate + phosphoenolpyruvate + H2O = 7-phospho-2-dehydro-3-deoxy-D-arabino-heptonate + phosphate [RHEA:14717]
Step 2 of 7: 3-dehydroquinate synthase (EC 4.2.3.4). Genes: aroB (ACCUM_3715, A0A5S4ENJ5)
  7-phospho-2-dehydro-3-deoxy-D-arabino-heptonate = 3-dehydroquinate + phosphate [RHEA:21968]
Step 3 of 7: 3-dehydroquinate dehydratase (EC 4.2.1.10). Genes: aroQ (ACCUM_4590, A0A5S4ELH2)
  3-dehydroquinate = 3-dehydroshikimate + H2O [RHEA:21096]
Step 4 of 7: shikimate dehydrogenase (NADP(+)) (EC 1.1.1.25). Genes: aroE (ACCUM_0584, A0A5S4EK79)
  shikimate + NADP(+) = 3-dehydroshikimate + NADPH + H(+) [RHEA:17737]
Step 5 of 7: shikimate kinase (EC 2.7.1.71). Genes: aroK (ACCUM_3716, A0A5S4ENK7)
  shikimate + ATP = 3-phosphoshikimate + ADP + H(+) [RHEA:13121]
Step 6 of 7: 3-phosphoshikimate 1-carboxyvinyltransferase (EC 2.5.1.19). Genes: aroA (ACCUM_3349, A0A5S4EP81)
  3-phosphoshikimate + phosphoenolpyruvate = 5-O-(1-carboxyvinyl)-3-phosphoshikimate + phosphate [RHEA:21256]
Step 7 of 7: chorismate synthase (EC 4.2.3.5). Genes: aroC (ACCUM_3580, A0A5S4ENY5)
  5-O-(1-carboxyvinyl)-3-phosphoshikimate = chorismate + phosphate [RHEA:21020]
